# Glutathione metabolism - Eubacterium siraeum V10Sc8a
KEGG pathway esr00480
Organism: Eubacterium siraeum V10Sc8a (Prokaryotes > Bacteria > Clostridia > unclassified Oscillospiraceae)
Genes are placed on KEGG's reference pathway by orthology. The organism may not use every step.
Class: Metabolism > Metabolism of other amino acids

[Reactions]
  NADP+ => NADPH. Isocitrate + NADP+ <=> 2-Oxoglutarate + CO2 + NADPH + H+ (R00267, EC 1.1.1.42). Catalysed by isocitrate dehydrogenase: ES1_16300.
  Putrescine => Spermidine. S-Adenosylmethioninamine + Putrescine <=> 5'-Methylthioadenosine + Spermidine (R01920, EC 2.5.1.16). Catalysed by spermidine synthase: ES1_06410.
  Cadaverine => Aminopropylcadaverine. S-Adenosylmethioninamine + Cadaverine <=> 5'-Methylthioadenosine + Aminopropylcadaverine (R08359, EC 2.5.1.16). Catalysed by spermidine synthase: ES1_06410.
